EMBL GEMs Winogradskyella jejuensis DSM 25330: Pyruvate metabolism
Organism: Winogradskyella jejuensis DSM 25330
3 reactions and 2 genes.
The model file names no subsystems; reactions are grouped by the subsystem or pathway that their identifiers have in BiGG, VMH, KEGG or MetaCyc, so a group may be only a fragment of its pathway.

reaction | equation | compartment | EC | gene rule | PMID
Acetyl-CoA synthetase | Acetate + ATP + CoA → Acetyl-CoA + AMP + Diphosphate | cytosol | 6.2.1.1 | WP_073086925.1 | -
Alcohol dehydrogenase (ethanol) | Ethanol + NAD+ ⇌ Acetaldehyde + H+ + NADH | cytosol | 1.1.1.71 | WP_083573396.1 | -
Aldose reductase (acetol) | Acetol + H+ + NADPH → (S)-Propane-1,2-diol + NADP+ | cytosol | - | - | -

Genes: WP_073086925.1, WP_083573396.1